L-histidine biosynthesis in Limimaricola hongkongensis DSM 17492

Class: Amino-acid biosynthesis. Proteins placed by automatic annotation (unreviewed entries).

Sub-pathway: L-histidine from 5-phospho-alpha-D-ribose 1-diphosphate
Step 1 of 9: ATP phosphoribosyltransferase (EC 2.4.2.17). Genes: Lokhon_02371 (A0A017H8T7)
  1-(5-phospho-beta-D-ribosyl)-ATP + diphosphate = 5-phospho-alpha-D-ribose 1-diphosphate + ATP [RHEA:18473]
Step 2 of 9: phosphoribosyl-ATP diphosphatase (EC 3.6.1.31). Genes: hisE (Lokhon_02632, A0A017HA20)
  1-(5-phospho-beta-D-ribosyl)-ATP + H2O = 1-(5-phospho-beta-D-ribosyl)-5'-AMP + diphosphate + H(+) [RHEA:22828]
Step 3 of 9: phosphoribosyl-AMP cyclohydrolase (EC 3.5.4.19); phosphoribosyl-ATP diphosphatase (EC 3.6.1.31). Genes: hisI (Lokhon_01906, A0A017HBS7)
  1-(5-phospho-beta-D-ribosyl)-5'-AMP + H2O = 1-(5-phospho-beta-D-ribosyl)-5-[(5-phospho-beta-D-ribosylamino)methylideneamino]imidazole-4-carboxamide [RHEA:20049]
  1-(5-phospho-beta-D-ribosyl)-ATP + H2O = 1-(5-phospho-beta-D-ribosyl)-5'-AMP + diphosphate + H(+) [RHEA:22828]
Step 4 of 9: 1-(5-phosphoribosyl)-5-[(5-phosphoribosylamino)methylideneamino]imidazole-4-carboxamide isomerase (EC 5.3.1.16). Genes: hisA (Lokhon_02635, A0A017H9E7)
  1-(5-phospho-beta-D-ribosyl)-5-[(5-phospho-beta-D-ribosylamino)methylideneamino]imidazole-4-carboxamide = 5-[(5-phospho-1-deoxy-D-ribulos-1-ylimino)methylamino]-1-(5-phospho-beta-D-ribosyl)imidazole-4-carboxamide [RHEA:15469]
Step 5 of 9: imidazole glycerol-phosphate synthase (EC 4.3.2.10). Genes: hisF (Lokhon_02633, A0A017HB26)
  5-[(5-phospho-1-deoxy-D-ribulos-1-ylimino)methylamino]-1-(5-phospho-beta-D-ribosyl)imidazole-4-carboxamide + L-glutamine = D-erythro-1-(imidazol-4-yl)glycerol 3-phosphate + 5-amino-1-(5-phospho-beta-D-ribosyl)imidazole-4-carboxamide + L-glutamate + H(+) [RHEA:24793]
Step 5 of 9: imidazole glycerol-phosphate synthase (EC 4.3.2.10); glutaminase (EC 3.5.1.2). Genes: hisH (Lokhon_02638, A0A017HB33)
  5-[(5-phospho-1-deoxy-D-ribulos-1-ylimino)methylamino]-1-(5-phospho-beta-D-ribosyl)imidazole-4-carboxamide + L-glutamine = D-erythro-1-(imidazol-4-yl)glycerol 3-phosphate + 5-amino-1-(5-phospho-beta-D-ribosyl)imidazole-4-carboxamide + L-glutamate + H(+) [RHEA:24793]
  L-glutamine + H2O = L-glutamate + NH4(+) [RHEA:15889]
Step 6 of 9: imidazoleglycerol-phosphate dehydratase (EC 4.2.1.19). Genes: hisB (Lokhon_02639, A0A017H9K8)
  D-erythro-1-(imidazol-4-yl)glycerol 3-phosphate = 3-(imidazol-4-yl)-2-oxopropyl phosphate + H2O [RHEA:11040]
Step 7 of 9: histidinol-phosphate transaminase (EC 2.6.1.9). Genes: hisC (Lokhon_01419, A0A017HER5)
  L-histidinol phosphate + 2-oxoglutarate = 3-(imidazol-4-yl)-2-oxopropyl phosphate + L-glutamate [RHEA:23744]
Step 9 of 9: histidinol dehydrogenase (EC 1.1.1.23). Genes: hisD (Lokhon_02481, A0A017H9K1)
  L-histidinol + 2 NAD(+) + H2O = L-histidine + 2 NADH + 3 H(+) [RHEA:20641]
